Organism: Malus domestica
Source: MapMan bin assignment (PLAZA 5.0)

Mevalonate pathway (22):
MD10G1143400, MD00G1059700, MD10G1339600, MD02G1108500, MD04G1206900, MD17G1117800, MD10G1268900, MD16G1201100, MD09G1128400, MD12G1086800, MD12G1220700, MD02G1108700, MD07G1064100, MD05G1143500, MD04G1069200, MD02G1256300, MD15G1227900, MD09G1247700, MD04G1238500, MD06G1070000, MD04G1245100, MD17G1240600

Methylerythritol phosphate (MEP) pathway (21):
MD01G1041300, MD02G1233400, MD03G1117300, MD03G1163100, MD05G1071900, MD06G1090700, MD06G1174000, MD07G1080200, MD08G1142600, MD08G1210700, MD08G1249400, MD10G1082800, MD11G1135000, MD13G1175400, MD14G1111600, MD14G1180500, MD15G1119100, MD15G1309900, MD15G1398600, MD15G1444200, MD16G1177200

Isoprenyl diphosphate biosynthesis (10):
MD02G1154400, MD03G1034900, MD05G1127100, MD05G1362500, MD09G1264500, MD10G1340100, MD11G1036800, MD12G1092700, MD15G1269100, MD17G1260500

Terpene biosynthesis (62):
MD17G1182500, MD17G1182700, MD11G1098600, MD17G1246000, MD17G1080500, MD17G1246300, MD13G1232100, MD11G1232100, MD17G1245800, MD05G1335100, MD17G1159900, MD10G1310500, MD17G1160500, MD09G1167700, MD03G1218300, MD16G1070800, MD10G1309900, MD12G1163800, MD12G1162900, MD03G1218400, MD17G1160600, MD17G1245900, MD03G1207000, MD03G1206700, MD11G1232700,
MD11G1098500, MD00G1130000, MD05G1334800, MD07G1269200, MD17G1080400, MD17G1090100, MD17G1090400, MD03G1089600, MD17G1080800, MD16G1237000, MD08G1157700, MD11G1236600, MD17G1159500, MD09G1168200, MD12G1163400, MD12G1163700, MD17G1158900, MD10G1311000, MD00G1215200, MD13G1067400, MD17G1080300, MD09G1168300, MD10G1310200, MD17G1246400, MD11G1236200,
MD12G1163000, MD03G1214900, MD17G1158300, MD17G1080700, MD17G1158700, MD10G1309700, MD00G1220900, MD10G1310600, MD16G1237700, MD11G1236500, MD17G1090000, MD17G1091300

Cycloartenol biosynthesis (27):
MD00G1080800, MD17G1245900, MD15G1301500, MD08G1076800, MD10G1064900, MD05G1112000, MD05G1112100, MD13G1232100, MD05G1111800, MD02G1190300, MD00G1220900, MD05G1056800, MD07G1041600, MD05G1112200, MD07G1041500, MD05G1111900, MD05G1293500, MD15G1064100, MD00G1130000, MD02G1272900, MD07G1041700, MD07G1041900, MD17G1246400, MD16G1237000, MD07G1042000,
MD07G1041800, MD05G1111700

Carotenoid biosynthesis (42):
MD04G1023800, MD00G1049000, MD15G1284500, MD13G1090300, MD12G1255200, MD09G1146800, MD11G1010200, MD02G1172400, MD03G1007200, MD04G1028100, MD07G1011500, MD06G1045700, MD16G1129300, MD04G1220900, MD05G1057000, MD06G1045600, MD14G1044400, MD03G1148700, MD12G1257000, MD09G1281300, MD14G1097800, MD12G1045600, MD02G1318300, MD11G1010500, MD07G1003000,
MD02G1309700, MD14G1105700, MD17G1129200, MD07G1278900, MD13G1129300, MD01G1208300, MD00G1132400, MD17G1133400, MD06G1089200, MD12G1237300, MD09G1253000, MD08G1115000, MD04G1239800, MD02G1083500, MD03G1006900, MD16G1090700, MD15G1094300

MapMan bin: Secondary metabolism > terpenoids
Identifier: 9.1
Parent bin: Secondary metabolism
Child terms with annotated genes: Secondary metabolism > terpenoids > mevalonate pathway (22); Secondary metabolism > terpenoids > methylerythritol phosphate (MEP) pathway (21); Secondary metabolism > terpenoids > isoprenyl diphosphate biosynthesis (10); Secondary metabolism > terpenoids > terpene biosynthesis (62); Secondary metabolism > terpenoids > cycloartenol biosynthesis (27); Secondary metabolism > terpenoids > carotenoid biosynthesis (42)
